Streptomycin biosynthesis - Salinispora arenicola
KEGG pathway saq00521
Organism: Salinispora arenicola (Prokaryotes > Bacteria > Actinomycetota > Salinispora)
The steps and any description are KEGG's general ones. This genome's genes are matched to them by orthology.
Class: Metabolism > Biosynthesis of other secondary metabolites

Streptomycin is an aminocyclitol-aminoglycoside antibiotic produced by Streptomyces griseus. Streptomycin consists of aminocyclitol (streptidine), 6-deoxyhexose (streptose), and N-methyl-L-glucosamine moieties, which are formed by independent biosynthetic pathways. All of the moieties are derived from D-glucose. The streptidine moiety is synthesized via myo-inositol, which is then oxidized at C-1 and transaminated to give scyllo-inosamine. After phosphorylation, the compound is transamidinated by arginine. The same procedure is repeated at the C-3 position. The streptose moiety is made from D-glucose via a dTDP-glucose pathway. The exact biosynthetic route for the N-methyl-L-glucosamine moiety is unknown, though the biosynthetic gene cluster have been proposed.

[dTDP-L-Rha biosynthesis, Glc-1P => dTDP-L-Rha (module M00793, partly present)]
Step 1: D-Glucose 1-phosphate => dTDP-glucose. dTTP + D-Glucose 1-phosphate <=> Diphosphate + dTDP-glucose (R02328, EC 2.7.7.24). Catalysed by glucose-1-phosphate thymidylyltransferase: Sare_2096, Sare_2184, Sare_2335.
Step 2: dTDP-glucose => dTDP-4-oxo-6-deoxy-D-glucose. dTDP-glucose <=> dTDP-4-oxo-6-deoxy-D-glucose + H2O (R06513, EC 4.2.1.46). Catalysed by dTDP-glucose 4,6-dehydratase: Sare_2336, Sare_2363, Sare_5019.
Step 3: dTDP-4-oxo-6-deoxy-D-glucose => dTDP-4-dehydro-beta-L-rhamnose. Reaction R06514. No gene is listed for this step.
Step 4: dTDP-4-dehydro-beta-L-rhamnose => dTDP-L-rhamnose. dTDP-L-rhamnose + NADP+ <=> dTDP-4-dehydro-beta-L-rhamnose + NADPH + H+ (R02777, EC 1.1.1.133). Catalysed by dTDP-4-dehydrorhamnose reductase: Sare_1071, Sare_2017.

[Further reactions]
- D-Glucose 1-phosphate <=> D-Glucose 6-phosphate (R08639, EC 5.4.2.2). Catalysed by phosphoglucomutase: Sare_1699.
- D-Glucose 6-phosphate <=> 1D-myo-Inositol 3-phosphate (R07324, EC 5.5.1.4). Catalysed by myo-inositol-1-phosphate synthase: Sare_5081.
- 1D-myo-Inositol 3-phosphate => myo-Inositol. 1D-myo-Inositol 3-phosphate + H2O <=> myo-Inositol + Orthophosphate (R01187, EC 3.1.3.25). Catalysed by myo-inositol-1(or 4)-monophosphatase: Sare_1441, Sare_4879.
- myo-Inositol => 2,4,6/3,5-Pentahydroxycyclohexanone. myo-Inositol + NAD+ <=> 2,4,6/3,5-Pentahydroxycyclohexanone + NADH + H+ (R01183, EC 1.1.1.18). Catalysed by myo-inositol 2-dehydrogenase / D-chiro-inositol 1-dehydrogenase: Sare_2488.
- D-Glucose => D-Glucose 6-phosphate. ATP + D-Glucose <=> ADP + D-Glucose 6-phosphate (R00299, EC 2.7.1.2). Catalysed by glucokinase: Sare_0287, Sare_3506, Sare_4775.

[Compounds on the reference map, across all species]
D-Glucose; D-Glucose 6-phosphate; D-Glucose 1-phosphate; myo-Inositol; Streptomycin; dTDP-4-dehydro-beta-L-rhamnose; 2,4,6/3,5-Pentahydroxycyclohexanone; dTDP-glucose; Streptidine 6-phosphate; Streptomycin 6-phosphate; 1-Amino-1-deoxy-scyllo-inositol; Dihydrostreptomycin 6-phosphate; 1-Amino-1-deoxy-scyllo-inositol 4-phosphate; 1-Guanidino-1-deoxy-scyllo-inositol 4-phosphate; 1D-1-Guanidino-3-amino-1,3-dideoxy-scyllo-inositol; dTDP-L-rhamnose; dTDP-L-dihydrostreptose; 1D-myo-Inositol 3-phosphate; 1-Guanidino-1-deoxy-scyllo-inositol; 1D-1-Guanidino-1-deoxy-3-dehydro-scyllo-inositol; O-(1->4)-alpha-L-Dihydrostreptosyl-streptidine 6-phosphate; NDP-N-methyl-L-glucosamine; N1-Amidinostreptamine 6-phosphate; dTDP-4-oxo-6-deoxy-D-glucose

[Drugs]
- Streptomycin (INN)

[Related pathways]
- Polyketide sugar unit biosynthesis
